A KEGG organism pathway
Organism: Castor canadensis (American beaver) (Eukaryotes > Animals > Mammals > Rodents)
The steps and any description are KEGG's general ones. This genome's genes are matched to them by orthology.

Reactions
* Naphthalene => (1S,2R)-Naphthalene 1,2-oxide + (1R,2S)-Naphthalene 1,2-oxide. Naphthalene + NADPH + Oxygen + H+ <=> (1R,2S)-Naphthalene 1,2-oxide + NADP+ + H2O (R07000, EC 1.14.14.1, 1.14.14.-). Catalysed by cytochrome P450 family 1 subfamily A1: Cyp1a1 (109701505); cytochrome P450 family 1 subfamily A2: Cyp1a2 (109695949); cytochrome P450 family 2 subfamily E1: Cyp2e1 (109701182); cytochrome P450 family 2 subfamily F: Cyp2f1 (109697665); cytochrome P450 family 2 subfamily S1: Cyp2s1 (109685625).
* (1R,2S)-Naphthalene 1,2-oxide => (1R)-Hydroxy-(2R)-glutathionyl-1,2-dihydronaphthalene. (1R,2S)-Naphthalene 1,2-oxide + Glutathione <=> (1R)-Hydroxy-(2R)-glutathionyl-1,2-dihydronaphthalene (R07002, EC 2.5.1.18). Catalysed by glutathione S-transferase: Gstt4 (109678317), 109678318, 109685104, 109688834, 109688840, Mgst2 (109691463), Mgst3 (109693623), Gstm3 (109694800), 109694807, 109694808, 109694809, 109695346, 109695349, 109695350, 109696839, 109696840, 109696841, 109696843, 109696844, 109697299, Gsto2 (109697300), Mgst1 (109697782), 109699627, 109699630, 109699631; glutathione S-transferase kappa 1: Gstk1 (109697481); glutathione S-transferase P: Gstp1 (109692070).
* (1R,2S)-Naphthalene 1,2-oxide => 1,2-Dihydronaphthalene-1,2-diol. (1R,2S)-Naphthalene 1,2-oxide + H2O <=> 1,2-Dihydronaphthalene-1,2-diol (R07013, EC 3.3.2.9). Catalysed by microsomal epoxide hydrolase: Ephx1 (109691482), 109691483.
* 1,2-Dihydronaphthalene-1,2-diol => Naphthalene-1,2-diol. 1,2-Dihydronaphthalene-1,2-diol + NADP+ <=> Naphthalene-1,2-diol + NADPH + H+ (R07015, EC 1.3.1.20). Catalysed by dihydrodiol dehydrogenase / D-xylose 1-dehydrogenase (NADP): Dhdh (109682683); 20alpha/3alpha-hydroxysteroid dehydrogenase / dihydrodiol dehydrogenase: 109680485.
* (1S,2R)-Naphthalene 1,2-oxide => (1R)-Glutathionyl-(2R)-hydroxy-1,2-dihydronaphthalene. (1S,2R)-Naphthalene 1,2-oxide + Glutathione <=> (1R)-Glutathionyl-(2R)-hydroxy-1,2-dihydronaphthalene (R07003, EC 2.5.1.18). Catalysed by glutathione S-transferase: Gstt4, 109678318, 109685104, 109688834, 109688840, Mgst2, Mgst3, Gstm3, 109694807, 109694808, 109694809, 109695346, 109695349, 109695350, 109696839, 109696840, 109696841, 109696843, 109696844, 109697299, Gsto2, Mgst1, 109699627, 109699630, 109699631; glutathione S-transferase kappa 1: Gstk1; glutathione S-transferase P: Gstp1.
* (1S,2R)-Naphthalene 1,2-oxide => (1S)-Hydroxy-(2S)-glutathionyl-1,2-dihydronaphthalene. (1S,2R)-Naphthalene 1,2-oxide + Glutathione <=> (1S)-Hydroxy-(2S)-glutathionyl-1,2-dihydronaphthalene (R07004, EC 2.5.1.18). Catalysed by glutathione S-transferase: Gstt4, 109678318, 109685104, 109688834, 109688840, Mgst2, Mgst3, Gstm3, 109694807, 109694808, 109694809, 109695346, 109695349, 109695350, 109696839, 109696840, 109696841, 109696843, 109696844, 109697299, Gsto2, Mgst1, 109699627, 109699630, 109699631; glutathione S-transferase kappa 1: Gstk1; glutathione S-transferase P: Gstp1.
* (1S,2R)-Naphthalene 1,2-oxide => 1,2-Dihydronaphthalene-1,2-diol. (1S,2R)-Naphthalene 1,2-oxide + H2O <=> 1,2-Dihydronaphthalene-1,2-diol (R07014, EC 3.3.2.9). Catalysed by microsomal epoxide hydrolase: Ephx1, 109691483.
* Naphthalene => (1S,2R)-Naphthalene 1,2-oxide + (1R,2S)-Naphthalene 1,2-oxide. Naphthalene + NADPH + Oxygen + H+ <=> (1S,2R)-Naphthalene 1,2-oxide + NADP+ + H2O (R07001, EC 1.14.14.1, 1.14.14.-). Catalysed by cytochrome P450 family 1 subfamily A1: Cyp1a1; cytochrome P450 family 1 subfamily A2: Cyp1a2; cytochrome P450 family 2 subfamily E1: Cyp2e1; cytochrome P450 family 2 subfamily F: Cyp2f1; cytochrome P450 family 2 subfamily S1: Cyp2s1.
* 1-Nitronaphthalene => 1-Nitronaphthalene-5,6-oxide + 1-Nitronaphthalene-7,8-oxide. 1-Nitronaphthalene + NADPH + Oxygen + H+ <=> 1-Nitronaphthalene-7,8-oxide + NADP+ + H2O (R07021, EC 1.14.14.1, 1.14.14.-). Catalysed by cytochrome P450 family 1 subfamily A1: Cyp1a1; cytochrome P450 family 1 subfamily A2: Cyp1a2; cytochrome P450 family 2 subfamily E1: Cyp2e1.
* 1-Nitronaphthalene-7,8-oxide => 1-Nitro-7-hydroxy-8-glutathionyl-7,8-dihydronaphthalene. 1-Nitronaphthalene-7,8-oxide + Glutathione <=> 1-Nitro-7-hydroxy-8-glutathionyl-7,8-dihydronaphthalene (R07023, EC 2.5.1.18). Catalysed by glutathione S-transferase: Gstt4, 109678318, 109685104, 109688834, 109688840, Mgst2, Mgst3, Gstm3, 109694807, 109694808, 109694809, 109695346, 109695349, 109695350, 109696839, 109696840, 109696841, 109696843, 109696844, 109697299, Gsto2, Mgst1, 109699627, 109699630, 109699631; glutathione S-transferase kappa 1: Gstk1; glutathione S-transferase P: Gstp1.
* 1-Nitronaphthalene-7,8-oxide => 1-Nitro-7-glutathionyl-8-hydroxy-7,8-dihydronaphthalene. 1-Nitronaphthalene-7,8-oxide + Glutathione <=> 1-Nitro-7-glutathionyl-8-hydroxy-7,8-dihydronaphthalene (R07024, EC 2.5.1.18). Catalysed by glutathione S-transferase: Gstt4, 109678318, 109685104, 109688834, 109688840, Mgst2, Mgst3, Gstm3, 109694807, 109694808, 109694809, 109695346, 109695349, 109695350, 109696839, 109696840, 109696841, 109696843, 109696844, 109697299, Gsto2, Mgst1, 109699627, 109699630, 109699631; glutathione S-transferase kappa 1: Gstk1; glutathione S-transferase P: Gstp1.
* 1-Nitronaphthalene-5,6-oxide => 1-Nitro-5-hydroxy-6-glutathionyl-5,6-dihydronaphthalene. 1-Nitronaphthalene-5,6-oxide + Glutathione <=> 1-Nitro-5-hydroxy-6-glutathionyl-5,6-dihydronaphthalene (R07025, EC 2.5.1.18). Catalysed by glutathione S-transferase: Gstt4, 109678318, 109685104, 109688834, 109688840, Mgst2, Mgst3, Gstm3, 109694807, 109694808, 109694809, 109695346, 109695349, 109695350, 109696839, 109696840, 109696841, 109696843, 109696844, 109697299, Gsto2, Mgst1, 109699627, 109699630, 109699631; glutathione S-transferase kappa 1: Gstk1; glutathione S-transferase P: Gstp1.
* 1-Nitronaphthalene-5,6-oxide => 1-Nitro-5-glutathionyl-6-hydroxy-5,6-dihydronaphthalene. 1-Nitronaphthalene-5,6-oxide + Glutathione <=> 1-Nitro-5-glutathionyl-6-hydroxy-5,6-dihydronaphthalene (R07026, EC 2.5.1.18). Catalysed by glutathione S-transferase: Gstt4, 109678318, 109685104, 109688834, 109688840, Mgst2, Mgst3, Gstm3, 109694807, 109694808, 109694809, 109695346, 109695349, 109695350, 109696839, 109696840, 109696841, 109696843, 109696844, 109697299, Gsto2, Mgst1, 109699627, 109699630, 109699631; glutathione S-transferase kappa 1: Gstk1; glutathione S-transferase P: Gstp1.
* 1-Nitronaphthalene-5,6-oxide => 1-Nitro-5,6-dihydroxy-dihydronaphthalene. 1-Nitronaphthalene-5,6-oxide + H2O <=> 1-Nitro-5,6-dihydroxy-dihydronaphthalene (R07027, EC 3.3.2.9). Catalysed by microsomal epoxide hydrolase: Ephx1, 109691483.
* 1-Nitronaphthalene => 1-Nitronaphthalene-5,6-oxide + 1-Nitronaphthalene-7,8-oxide. 1-Nitronaphthalene + NADPH + Oxygen + H+ <=> 1-Nitronaphthalene-5,6-oxide + NADP+ + H2O (R07022, EC 1.14.14.1, 1.14.14.-). Catalysed by cytochrome P450 family 1 subfamily A1: Cyp1a1; cytochrome P450 family 1 subfamily A2: Cyp1a2; cytochrome P450 family 2 subfamily E1: Cyp2e1.
* Bromobenzene => Bromobenzene-3,4-oxide. Bromobenzene + NADPH + Oxygen + H+ <=> Bromobenzene-3,4-oxide + NADP+ + H2O (R07066, EC 1.14.14.-). Catalysed by cytochrome P450 family 2 subfamily E1: Cyp2e1.
* Bromobenzene-3,4-oxide => 3,4-Dihydro-3-hydroxy-4-S-glutathionyl bromobenzene. Bromobenzene-3,4-oxide + Glutathione <=> 3,4-Dihydro-3-hydroxy-4-S-glutathionyl bromobenzene (R07069, EC 2.5.1.18). Catalysed by glutathione S-transferase: Gstt4, 109678318, 109685104, 109688834, 109688840, Mgst2, Mgst3, Gstm3, 109694807, 109694808, 109694809, 109695346, 109695349, 109695350, 109696839, 109696840, 109696841, 109696843, 109696844, 109697299, Gsto2, Mgst1, 109699627, 109699630, 109699631; glutathione S-transferase kappa 1: Gstk1; glutathione S-transferase P: Gstp1.
* Bromobenzene-3,4-oxide => Bromobenzene-3,4-dihydrodiol. Bromobenzene-3,4-oxide + H2O <=> Bromobenzene-3,4-dihydrodiol (R07071, EC 3.3.2.9). Catalysed by microsomal epoxide hydrolase: Ephx1, 109691483.
* 4-Bromophenol => 4-Bromophenol-2,3-epoxide. 4-Bromophenol + NADPH + Oxygen + H+ <=> 4-Bromophenol-2,3-epoxide + NADP+ + H2O (R07075, EC 1.14.14.-). Catalysed by cytochrome P450 family 2 subfamily E1: Cyp2e1.
* Bromobenzene => Bromobenzene-2,3-oxide. Bromobenzene + NADPH + Oxygen + H+ <=> Bromobenzene-2,3-oxide + NADP+ + H2O (R07068, EC 1.14.14.-). Catalysed by cytochrome P450 family 2 subfamily E1: Cyp2e1.
* Bromobenzene-2,3-oxide => 2,3-Dihydro-2-S-glutathionyl-3-hydroxy bromobenzene. Bromobenzene-2,3-oxide + Glutathione <=> 2,3-Dihydro-2-S-glutathionyl-3-hydroxy bromobenzene (R07070, EC 2.5.1.18). Catalysed by glutathione S-transferase: Gstt4, 109678318, 109685104, 109688834, 109688840, Mgst2, Mgst3, Gstm3, 109694807, 109694808, 109694809, 109695346, 109695349, 109695350, 109696839, 109696840, 109696841, 109696843, 109696844, 109697299, Gsto2, Mgst1, 109699627, 109699630, 109699631; glutathione S-transferase kappa 1: Gstk1; glutathione S-transferase P: Gstp1.
* Bromobenzene-2,3-oxide => Bromobenzene-2,3-dihydrodiol. Bromobenzene-2,3-oxide + H2O <=> Bromobenzene-2,3-dihydrodiol (R07072, EC 3.3.2.9). Catalysed by microsomal epoxide hydrolase: Ephx1, 109691483.
* Benzo[a]pyrene => Benzo[a]pyrene-4,5-oxide + Benzo[a]pyrene-9,10-oxide + Benzo[a]pyrene-7,8-oxide. Benzo[a]pyrene + NADPH + Oxygen + H+ <=> Benzo[a]pyrene-9,10-oxide + NADP+ + H2O (R07079, EC 1.14.14.1). Catalysed by cytochrome P450 family 1 subfamily A1: Cyp1a1; cytochrome P450 family 1 subfamily B1: Cyp1b1 (109685237).
* Benzo[a]pyrene-7,8-oxide => Benzo[a]pyrene-7,8-dihydrodiol. Benzo[a]pyrene-7,8-oxide + H2O <=> Benzo[a]pyrene-7,8-dihydrodiol (R07082, EC 3.3.2.9). Catalysed by microsomal epoxide hydrolase: Ephx1, 109691483.
* Benzo[a]pyrene-7,8-dihydrodiol => 7,8-Dihydro-7-hydroxy-8-S-glutathionyl-benzo[a]pyrene. Benzo[a]pyrene-7,8-dihydrodiol + Glutathione <=> 7,8-Dihydro-7-hydroxy-8-S-glutathionyl-benzo[a]pyrene + H2O (R07084, EC 2.5.1.18). Catalysed by glutathione S-transferase: Gstt4, 109678318, 109685104, 109688834, 109688840, Mgst2, Mgst3, Gstm3, 109694807, 109694808, 109694809, 109695346, 109695349, 109695350, 109696839, 109696840, 109696841, 109696843, 109696844, 109697299, Gsto2, Mgst1, 109699627, 109699630, 109699631; glutathione S-transferase kappa 1: Gstk1; glutathione S-transferase P: Gstp1.
* Benzo[a]pyrene-7,8-dihydrodiol => Benzo[a]pyrene-7,8-dihydrodiol-9,10-oxide. Benzo[a]pyrene-7,8-dihydrodiol + NADPH + Oxygen + H+ <=> Benzo[a]pyrene-7,8-dihydrodiol-9,10-oxide + NADP+ + H2O (R07085, EC 1.14.14.1). Catalysed by cytochrome P450 family 1 subfamily A1: Cyp1a1; cytochrome P450 family 1 subfamily B1: Cyp1b1.
* 9-Hydroxybenzo[a]pyrene => 9-Hydroxybenzo[a]pyrene-4,5-oxide. 9-Hydroxybenzo[a]pyrene + NADPH + Oxygen + H+ <=> 9-Hydroxybenzo[a]pyrene-4,5-oxide + NADP+ + H2O (R07087, EC 1.14.14.1). Catalysed by cytochrome P450 family 1 subfamily A1: Cyp1a1; cytochrome P450 family 1 subfamily B1: Cyp1b1.
* Benzo[a]pyrene-4,5-oxide => 4,5-Dihydro-4-hydroxy-5-S-glutathionyl-benzo[a]pyrene. Benzo[a]pyrene-4,5-oxide + Glutathione <=> 4,5-Dihydro-4-hydroxy-5-S-glutathionyl-benzo[a]pyrene (R07083, EC 2.5.1.18). Catalysed by glutathione S-transferase: Gstt4, 109678318, 109685104, 109688834, 109688840, Mgst2, Mgst3, Gstm3, 109694807, 109694808, 109694809, 109695346, 109695349, 109695350, 109696839, 109696840, 109696841, 109696843, 109696844, 109697299, Gsto2, Mgst1, 109699627, 109699630, 109699631; glutathione S-transferase kappa 1: Gstk1; glutathione S-transferase P: Gstp1.
* Benzo[a]pyrene => Benzo[a]pyrene-4,5-oxide + Benzo[a]pyrene-9,10-oxide + Benzo[a]pyrene-7,8-oxide. Benzo[a]pyrene + NADPH + Oxygen + H+ <=> Benzo[a]pyrene-7,8-oxide + NADP+ + H2O (R07080, EC 1.14.14.1). Catalysed by cytochrome P450 family 1 subfamily A1: Cyp1a1; cytochrome P450 family 1 subfamily B1: Cyp1b1.
* Benzo[a]pyrene => Benzo[a]pyrene-4,5-oxide + Benzo[a]pyrene-9,10-oxide + Benzo[a]pyrene-7,8-oxide. Benzo[a]pyrene + NADPH + Oxygen + H+ <=> Benzo[a]pyrene-4,5-oxide + NADP+ + H2O (R07081, EC 1.14.14.1). Catalysed by cytochrome P450 family 1 subfamily A1: Cyp1a1; cytochrome P450 family 1 subfamily B1: Cyp1b1.
* 1,1-Dichloroethylene => 2,2-Dichloroacetaldehyde. 1,1-Dichloroethylene + NADPH + Oxygen + H+ <=> 2,2-Dichloroacetaldehyde + NADP+ + H2O (R07088, EC 1.14.14.-). Catalysed by cytochrome P450 family 2 subfamily E1: Cyp2e1.
* 2,2-Dichloroacetaldehyde => S-(2,2-Dichloro-1-hydroxy)ethyl glutathione. 2,2-Dichloroacetaldehyde + Glutathione <=> S-(2,2-Dichloro-1-hydroxy)ethyl glutathione (R07091, EC 2.5.1.18). Catalysed by glutathione S-transferase: Gstt4, 109678318, 109685104, 109688834, 109688840, Mgst2, Mgst3, Gstm3, 109694807, 109694808, 109694809, 109695346, 109695349, 109695350, 109696839, 109696840, 109696841, 109696843, 109696844, 109697299, Gsto2, Mgst1, 109699627, 109699630, 109699631; glutathione S-transferase kappa 1: Gstk1; glutathione S-transferase P: Gstp1.
* 1,1-Dichloroethylene => 1,1-Dichloroethylene epoxide. 1,1-Dichloroethylene + NADPH + Oxygen + H+ <=> 1,1-Dichloroethylene epoxide + NADP+ + H2O (R07089, EC 1.14.14.-). Catalysed by cytochrome P450 family 2 subfamily E1: Cyp2e1.
* 1,1-Dichloroethylene epoxide => 2-(S-Glutathionyl)acetyl chloride. 1,1-Dichloroethylene epoxide + Glutathione <=> 2-(S-Glutathionyl)acetyl chloride + Hydrochloric acid (R07092, EC 2.5.1.18). Catalysed by glutathione S-transferase: Gstt4, 109678318, 109685104, 109688834, 109688840, Mgst2, Mgst3, Gstm3, 109694807, 109694808, 109694809, 109695346, 109695349, 109695350, 109696839, 109696840, 109696841, 109696843, 109696844, 109697299, Gsto2, Mgst1, 109699627, 109699630, 109699631; glutathione S-transferase kappa 1: Gstk1; glutathione S-transferase P: Gstp1.
* 2-(S-Glutathionyl)acetyl chloride => 2-(S-Glutathionyl)acetyl glutathione. 2-(S-Glutathionyl)acetyl chloride + Glutathione <=> 2-(S-Glutathionyl)acetyl glutathione + Hydrochloric acid (R07094, EC 2.5.1.18). Catalysed by glutathione S-transferase: Gstt4, 109678318, 109685104, 109688834, 109688840, Mgst2, Mgst3, Gstm3, 109694807, 109694808, 109694809, 109695346, 109695349, 109695350, 109696839, 109696840, 109696841, 109696843, 109696844, 109697299, Gsto2, Mgst1, 109699627, 109699630, 109699631; glutathione S-transferase kappa 1: Gstk1; glutathione S-transferase P: Gstp1.
* 1,1-Dichloroethylene => Chloroacetyl chloride. 1,1-Dichloroethylene + NADPH + Oxygen + H+ <=> Chloroacetyl chloride + NADP+ + H2O (R07090, EC 1.14.14.-). Catalysed by cytochrome P450 family 2 subfamily E1: Cyp2e1.
* Chloroacetyl chloride => S-(2-Chloroacetyl)glutathione. Chloroacetyl chloride + Glutathione <=> S-(2-Chloroacetyl)glutathione + Hydrochloric acid (R07093, EC 2.5.1.18). Catalysed by glutathione S-transferase: Gstt4, 109678318, 109685104, 109688834, 109688840, Mgst2, Mgst3, Gstm3, 109694807, 109694808, 109694809, 109695346, 109695349, 109695350, 109696839, 109696840, 109696841, 109696843, 109696844, 109697299, Gsto2, Mgst1, 109699627, 109699630, 109699631; glutathione S-transferase kappa 1: Gstk1; glutathione S-transferase P: Gstp1.
* Trichloroethene => TCE epoxide. Trichloroethene + NADPH + Oxygen + H+ <=> TCE epoxide + NADP+ + H2O (R07098, EC 1.14.14.1, 1.14.14.-). Catalysed by cytochrome P450 family 1 subfamily A1: Cyp1a1; cytochrome P450 family 1 subfamily A2: Cyp1a2; cytochrome P450 family 2 subfamily E1: Cyp2e1.
* Trichloroethene <=> Chloral. Trichloroethene + NADPH + Oxygen + H+ <=> Chloral + NADP+ + H2O (R07099, EC 1.14.14.1, 1.14.14.-). Catalysed by cytochrome P450 family 1 subfamily A1: Cyp1a1; cytochrome P450 family 1 subfamily A2: Cyp1a2; cytochrome P450 family 2 subfamily E1: Cyp2e1.
* Chloral hydrate => Trichloroacetate. Chloral hydrate + NAD+ <=> Trichloroacetate + NADH + H+ (R07104, EC 1.2.1.5). Catalysed by aldehyde dehydrogenase (NAD(P)+): Aldh3a1 (109688192), 109692072, Aldh3b1 (109692074).
* Chloral hydrate => Trichloroethanol. Chloral hydrate + NADH + H+ <=> Trichloroethanol + NAD+ + H2O (R07105, EC 1.1.1.1). Catalysed by S-(hydroxymethyl)glutathione dehydrogenase / alcohol dehydrogenase: Adh5 (109693545); alcohol dehydrogenase 1/7: 109676944, 109677106, 109695325, Adh1c (109695326), Adh7 (109697418); alcohol dehydrogenase 4: Adh4 (109693542).
* Trichloroethanol <=> Trichloroethanol glucuronide. Trichloroethanol + UDP-glucuronate <=> Trichloroethanol glucuronide + UDP (R07106, EC 2.4.1.17). Catalysed by glucuronosyltransferase: 109674726, 109674816, 109695972, 109702104, 109702983, 109703160, 109703165.
* Trichloroethanol => Trichloroacetate. Trichloroethanol + 2 NADPH + 2 Oxygen + 2 H+ <=> Trichloroacetate + 2 NADP+ + 3 H2O (R07107, EC 1.14.14.-). Catalysed by cytochrome P450 family 2 subfamily E1: Cyp2e1.
* Trichloroethene => S-(1,2-Dichlorovinyl)glutathione. Trichloroethene + Glutathione <=> S-(1,2-Dichlorovinyl)glutathione + Hydrochloric acid (R07100, EC 2.5.1.18). Catalysed by glutathione S-transferase: Gstt4, 109678318, 109685104, 109688834, 109688840, Mgst2, Mgst3, Gstm3, 109694807, 109694808, 109694809, 109695346, 109695349, 109695350, 109696839, 109696840, 109696841, 109696843, 109696844, 109697299, Gsto2, Mgst1, 109699627, 109699630, 109699631; glutathione S-transferase kappa 1: Gstk1; glutathione S-transferase P: Gstp1.
* 1,2-Dibromoethane => 2-Bromoacetaldehyde. 1,2-Dibromoethane + NADPH + Oxygen + H+ <=> 2-Bromoacetaldehyde + NADP+ + H2O + Hydrobromic acid (R07112, EC 1.14.14.-). Catalysed by cytochrome P450 family 2 subfamily E1: Cyp2e1.
* 2-Bromoacetaldehyde => S-(Formylmethyl)glutathione. 2-Bromoacetaldehyde + Glutathione <=> S-(Formylmethyl)glutathione + Hydrobromic acid (R07116, EC 2.5.1.18). Catalysed by glutathione S-transferase: Gstt4, 109678318, 109685104, 109688834, 109688840, Mgst2, Mgst3, Gstm3, 109694807, 109694808, 109694809, 109695346, 109695349, 109695350, 109696839, 109696840, 109696841, 109696843, 109696844, 109697299, Gsto2, Mgst1, 109699627, 109699630, 109699631; glutathione S-transferase kappa 1: Gstk1; glutathione S-transferase P: Gstp1.
* 1,2-Dibromoethane => Glutathione episulfonium ion. 1,2-Dibromoethane + Glutathione + H+ <=> Glutathione episulfonium ion + 2 Hydrobromic acid (R07113, EC 2.5.1.18). Catalysed by glutathione S-transferase: Gstt4, 109678318, 109685104, 109688834, 109688840, Mgst2, Mgst3, Gstm3, 109694807, 109694808, 109694809, 109695346, 109695349, 109695350, 109696839, 109696840, 109696841, 109696843, 109696844, 109697299, Gsto2, Mgst1, 109699627, 109699630, 109699631; glutathione S-transferase kappa 1: Gstk1; glutathione S-transferase P: Gstp1.
* Aflatoxin B1 => Aflatoxin M1. Aflatoxin B1 + Oxygen + NADPH + H+ <=> Aflatoxin M1 + H2O + NADP+ (R09405, EC 1.14.14.1). Catalysed by cytochrome P450 family 1 subfamily A2: Cyp1a2.
* Aflatoxin B1 => Aflatoxin B1-endo-8,9-epoxide. Aflatoxin B1 + Oxygen + NADPH + H+ <=> Aflatoxin B1-endo-8,9-epoxide + H2O + NADP+ (R09407, EC 1.14.14.1). Catalysed by cytochrome P450 family 1 subfamily A2: Cyp1a2.
* Aflatoxin B1 => Aflatoxin B1-exo-8,9-epoxide. Aflatoxin B1 + Oxygen + NADPH + H+ <=> Aflatoxin B1-exo-8,9-epoxide + H2O + NADP+ (R09408, EC 1.14.14.1). Catalysed by cytochrome P450 family 1 subfamily A2: Cyp1a2.
* Aflatoxin B1-exo-8,9-epoxide => Aflatoxin B1exo-8,9-epoxide-GSH. Aflatoxin B1-exo-8,9-epoxide + Glutathione <=> Aflatoxin B1exo-8,9-epoxide-GSH (R09409, EC 2.5.1.18). Catalysed by glutathione S-transferase: Gstt4, 109678318, 109685104, 109688834, 109688840, Mgst2, Mgst3, Gstm3, 109694807, 109694808, 109694809, 109695346, 109695349, 109695350, 109696839, 109696840, 109696841, 109696843, 109696844, 109697299, Gsto2, Mgst1, 109699627, 109699630, 109699631; glutathione S-transferase kappa 1: Gstk1; glutathione S-transferase P: Gstp1.
* Aflatoxin B1-exo-8,9-epoxide => Aflatoxin B1 diol. Aflatoxin B1-exo-8,9-epoxide + H2O <=> Aflatoxin B1 diol (R09410, EC 3.3.2.9). Catalysed by microsomal epoxide hydrolase: Ephx1, 109691483.
* 7,12-Dimethylbenz[a]anthracene => 1a,11b-Dihydro-4,9-dimethylbenz[a]anthra[3,4-b]oxirene. 7,12-Dimethylbenz[a]anthracene + Oxygen + NADPH + H+ <=> 1a,11b-Dihydro-4,9-dimethylbenz[a]anthra[3,4-b]oxirene + H2O + NADP+ (R09416, EC 1.14.14.1). Catalysed by cytochrome P450 family 1 subfamily B1: Cyp1b1.
* 1a,11b-Dihydro-4,9-dimethylbenz[a]anthra[3,4-b]oxirene => trans-3,4-Dihydro-3,4-dihydroxy-7,12-dimethylbenz[a]anthracene. 1a,11b-Dihydro-4,9-dimethylbenz[a]anthra[3,4-b]oxirene + H2O <=> trans-3,4-Dihydro-3,4-dihydroxy-7,12-dimethylbenz[a]anthracene (R09417, EC 3.3.2.9). Catalysed by microsomal epoxide hydrolase: Ephx1, 109691483.
* trans-3,4-Dihydro-3,4-dihydroxy-7,12-dimethylbenz[a]anthracene => (1aalpha,2beta,3alpha,11calpha)-1a,2,3,11c-Tetrahydro-6,11-dimethylbenzo[6,7]phenanthro[3,4-b]oxirene-2,3-diol. trans-3,4-Dihydro-3,4-dihydroxy-7,12-dimethylbenz[a]anthracene + Oxygen + NADPH + H+ <=> (1aalpha,2beta,3alpha,11calpha)-1a,2,3,11c-Tetrahydro-6,11-dimethylbenzo[6,7]phenanthro[3,4-b]oxirene-2,3-diol + H2O + NADP+ (R09418, EC 1.14.14.1). Catalysed by cytochrome P450 family 1 subfamily A1: Cyp1a1; cytochrome P450 family 1 subfamily B1: Cyp1b1.
* 4-(N-Nitrosomethylamino)-1-(3-pyridyl)-1-butanone => 4-(Methylnitrosamino)-1-(3-pyridyl)-1-butanol. 4-(N-Nitrosomethylamino)-1-(3-pyridyl)-1-butanone + NADPH + H+ <=> 4-(Methylnitrosamino)-1-(3-pyridyl)-1-butanol + NADP+ (R09420, EC 1.1.1.146, 1.1.1.184, 1.3.1.20). Catalysed by carbonyl reductase 1: 109685204, 109685205; carbonyl reductase 2: 109702241; carbonyl reductase 3: Cbr3 (109685203); 20alpha/3alpha-hydroxysteroid dehydrogenase / dihydrodiol dehydrogenase: 109680485; corticosteroid 11-beta-dehydrogenase isozyme 1: Hsd11b1 (109681612), Hsd11b1l (109688202).
* Links 4-(Methylnitrosamino)-1-(3-pyridyl)-1-butanol and 4-(Methylnitrosamino)-1-(3-pyridyl)-1-butanol glucuronide. 4-(Methylnitrosamino)-1-(3-pyridyl)-1-butanol + UDP-glucuronate <=> 4-(Methylnitrosamino)-1-(3-pyridyl)-1-butanol glucuronide + UDP (R09426, EC 2.4.1.17). Catalysed by glucuronosyltransferase: 109674726, 109674816, 109695972, 109702104, 109702983, 109703160, 109703165.
* Links 4-(Methylnitrosamino)-1-(3-pyridyl)-1-butanol and NNAL-N-glucuronide. 4-(Methylnitrosamino)-1-(3-pyridyl)-1-butanol + UDP-glucuronate <=> NNAL-N-glucuronide + UDP (R09427, EC 2.4.1.17). Catalysed by glucuronosyltransferase: 109674726, 109674816, 109695972, 109702104, 109702983, 109703160, 109703165.
* 4-(N-Nitrosomethylamino)-1-(3-pyridyl)-1-butanone => 4-[(Hydroxymethyl)nitrosoamino]-1-(3-pyridinyl)-1-butanone. 4-(N-Nitrosomethylamino)-1-(3-pyridyl)-1-butanone + Oxygen + NADPH + H+ <=> 4-[(Hydroxymethyl)nitrosoamino]-1-(3-pyridinyl)-1-butanone + H2O + NADP+ (R09421, EC 1.14.14.1, 1.14.14.-). Catalysed by cytochrome P450 family 2 subfamily E1: Cyp2e1; cytochrome P450 family 2 subfamily D6: 109689341, 109689342, 109689343, 109689344.
* 4-(N-Nitrosomethylamino)-1-(3-pyridyl)-1-butanone => 4-Hydroxy-4-(methylnitrosoamino)-1-(3-pyridinyl)-1-butanone. 4-(N-Nitrosomethylamino)-1-(3-pyridyl)-1-butanone + Oxygen + NADPH + H+ <=> 4-Hydroxy-4-(methylnitrosoamino)-1-(3-pyridinyl)-1-butanone + H2O + NADP+ (R09423, EC 1.14.14.1). Catalysed by cytochrome P450 family 1 subfamily A1: Cyp1a1.
* 7-Hydroxymethyl-12-methylbenz[a]anthracene => 7-Hydroxymethyl-12-methylbenz[a]anthracene sulfate. 7-Hydroxymethyl-12-methylbenz[a]anthracene + 3'-Phosphoadenylyl sulfate <=> 7-Hydroxymethyl-12-methylbenz[a]anthracene sulfate + Adenosine 3',5'-bisphosphate (R09444, EC 2.8.2.14). Catalysed by bile-salt sulfotransferase: 109675537.
* 7,12-Dimethylbenz[a]anthracene => 7,12-Dimethylbenz[a]anthracene 5,6-oxide. 7,12-Dimethylbenz[a]anthracene + Oxygen + NADPH + H+ <=> 7,12-Dimethylbenz[a]anthracene 5,6-oxide + H2O + NADP+ (R09442, EC 1.14.14.1). Catalysed by cytochrome P450 family 1 subfamily A1: Cyp1a1; cytochrome P450 family 1 subfamily B1: Cyp1b1.
* 7,12-Dimethylbenz[a]anthracene 5,6-oxide => trans-5,6-Dihydro-5,6-dihydroxy-7,12-dimethylbenz[a]anthracene. 7,12-Dimethylbenz[a]anthracene 5,6-oxide + H2O <=> trans-5,6-Dihydro-5,6-dihydroxy-7,12-dimethylbenz[a]anthracene (R09443, EC 3.3.2.9). Catalysed by microsomal epoxide hydrolase: Ephx1, 109691483.

The pathway described above: Metabolism of xenobiotics by cytochrome P450 - Castor canadensis (American beaver)
KEGG pathway ccan00980
Class: Metabolism > Xenobiotics biodegradation and metabolism
